One subsystem of AGORA2 Ethanoligenens harbinense YUAN 3, a genome-scale metabolic model of Ethanoligenens harbinense YUAN 3, version 2.01: 18 reactions and 10 genes.

1. 4-amino-4-deoxychorismate synthase, EC 2.6.1.85
   chorismate + L-glutamine => 4-amino-4-deoxychorismate + L-glutamate  (cytosol)
   Genes: ETHHA_RS06675 or ETHHA_RS06675

2. dihydrofolate synthase, EC 6.3.2.12
   ATP + Dihydropteroate + L-glutamate => ADP + 7,8-Dihydrofolate + proton + hydrogenphosphate  (cytosol)
   Genes: ETHHA_RS07515 and ETHHA_RS07515

3. Folylpolyglutamate Synthetase (10Fthf), EC 6.3.2.17
   10-Formyltetrahydrofolate + ATP + 4 L-glutamate => 10-formyltetrahydrofolate-[Glu](5) + ADP + 3 Water + proton + hydrogenphosphate  (cytosol)
   Genes: ETHHA_RS07515 and ETHHA_RS07515

4. TetrahydrofolateL-glutamate gamma-ligase (ADP-forming), EC 6.3.2.17
   ATP + L-glutamate + 5,6,7,8-Tetrahydrofolate => ADP + proton + hydrogenphosphate + Tetrahydrofolyl-[Glu](2)  (cytosol)
   Genes: ETHHA_RS07515 and ETHHA_RS07515

5. dihydroneopterin aldolase, EC 4.1.2.25
   Dihydroneopterin => 2-Amino-4-hydroxy-6-hydroxymethyl-7,8-dihydropteridine + glycolaldehyde  (cytosol)
   Genes: ETHHA_RS10560

6. dihydropteroate synthase, EC 2.5.1.15
   2-Amino-4-hydroxy-6-hydroxymethyl-7,8-dihydropteridine + 4-Aminobenzoate => Dihydropteroate + Water  (cytosol)
   Genes: ETHHA_RS10555

7. 2-amino-4-hydroxy-6-hydroxymethyldihydropteridine diphosphokinase, EC 2.7.6.3
   2-Amino-4-hydroxy-6-hydroxymethyl-7,8-dihydropteridine + ATP => 2-Amino-4-hydroxy-6-hydroxymethyl-7,8-dihydropteridine diphosphate + AMP + proton  (cytosol)
   Genes: ETHHA_RS10565

8. dihydropteroate synthase, EC 2.5.1.15
   2-Amino-4-hydroxy-6-hydroxymethyl-7,8-dihydropteridine diphosphate + 4-Aminobenzoate => Dihydropteroate + Diphosphate  (cytosol)
   Genes: ETHHA_RS10555

9. tetrahydrofolate NAD oxidoreductase, EC 1.5.1.3
   2 Nicotinamide adenine dinucleotide + 5,6,7,8-Tetrahydrofolate <=> Folate + proton + 2 Nicotinamide adenine dinucleotide - reduced  (cytosol)

10. 5-Formethyltetrahydrofolate Cyclo-Ligase, EC 6.3.3.2
   5-formyltetrahydrofolate(2-) + ATP => ADP + 5,10-Methenyltetrahydrofolate + hydrogenphosphate  (cytosol)
   Genes: ETHHA_RS07405

11. Methenyltetrahydrofolate Cyclohydrolase, EC 3.5.4.9
   Water + 5,10-Methenyltetrahydrofolate <=> 10-Formyltetrahydrofolate + proton  (cytosol)
   Genes: ETHHA_RS08595 or (ETHHA_RS08310 and ETHHA_RS08310)

12. Methylenetetrahydrofolate Dehydrogenase (NADP), EC 1.5.1.5
   5,10-Methylenetetrahydrofolate + Nicotinamide adenine dinucleotide phosphate <=> 5,10-Methenyltetrahydrofolate + Nicotinamide adenine dinucleotide phosphate - reduced  (cytosol)
   Genes: ETHHA_RS08310 and ETHHA_RS08310

13. methylenetetrahydrofolate reductase NADPH2, EC 1.5.1.20
   5-Methyltetrahydrofolate + Nicotinamide adenine dinucleotide phosphate <=> 2 proton + 5,10-Methylenetetrahydrofolate + Nicotinamide adenine dinucleotide phosphate - reduced  (cytosol)
   Genes: ETHHA_RS06955

14. GTP 7, 8-8, 9-Dihydrolase, EC 3.5.4.16
   GTP + Water => Formamidopyrimidine nucleoside triphosphate  (cytosol)
   Genes: ETHHA_RS10550

15. Formamidopyrimidine Nucleoside Triphosphate 7, 8-8, 9-Dihydrolase, EC 3.5.4.16
   Formamidopyrimidine nucleoside triphosphate + Water => 2,5-Diaminopyrimidine nucleoside triphosphate + Formate + proton  (cytosol)
   Genes: ETHHA_RS10550

16. GTP 7, 8-8, 9-Dihydrolase, EC 3.5.4.16
   2,5-Diaminopyrimidine nucleoside triphosphate => 2,5-Diamino-6-(5-triphosphoryl-3,4-trihydroxy-2-oxopentyl)- amino-4-oxopyrimidine  (cytosol)
   Genes: ETHHA_RS10550

17. Formate-Tetrahydrofolate Ligase, EC 6.3.2.17
   ATP + Formate + 5,6,7,8-Tetrahydrofolate => 10-Formyltetrahydrofolate + ADP + hydrogenphosphate  (cytosol)
   Genes: ETHHA_RS08595

18. 2-Amino-4-Hydroxy-6- (Erythro-1, 2, 3-Trihydroxypropyl) Dihydropteridine Triphosphate 7, 8-8, 9-Dihydrolase, EC 3.5.4.16
   7,8-dihydroneopterin 3-triphosphate(4-) + Water => 2,5-Diamino-6-(5-triphosphoryl-3,4-trihydroxy-2-oxopentyl)- amino-4-oxopyrimidine  (cytosol)
   Genes: ETHHA_RS10550

Genes: ETHHA_RS06675, ETHHA_RS07515, ETHHA_RS10560, ETHHA_RS10555, ETHHA_RS07405, ETHHA_RS08595, ETHHA_RS10565, ETHHA_RS06955, ETHHA_RS08310, ETHHA_RS10550

Subsystem: Folate metabolism